PlantSEED subsystem: V-Type ATP synthase (vacuolar)

Organism: Arabidopsis thaliana. PlantSEED functional roles with their genes and reactions.

V-type ATP synthase subunit A (EC 3.6.3.14) [vacuole]
  genes: VHA-A (AT1G78900)
  ADP [inside] + Phosphate [inside] + 4 H+ [outside] <=> H2O [inside] + ATP [inside] + 3 H+ [inside]
V-type ATP synthase subunit B (EC 3.6.3.14) [vacuole]
  genes: VAB2 (AT4G38510), VAB3 (AT1G20260), VAB1 (AT1G76030)
  ADP [inside] + Phosphate [inside] + 4 H+ [outside] <=> H2O [inside] + ATP [inside] + 3 H+ [inside]
V-type ATP synthase subunit C (EC 3.6.3.14) [vacuole]
  genes: DET3 (AT1G12840)
  ADP [inside] + Phosphate [inside] + 4 H+ [outside] <=> H2O [inside] + ATP [inside] + 3 H+ [inside]
V-type ATP synthase subunit D (EC 3.6.3.14) [vacuole]
  genes: AT3G58730
  ADP [inside] + Phosphate [inside] + 4 H+ [outside] <=> H2O [inside] + ATP [inside] + 3 H+ [inside]
V-type ATP synthase subunit E (EC 3.6.3.14) [vacuole]
  genes: VHA-E2 (AT3G08560), VHA-E3 (AT1G64200), TUF (AT4G11150)
  ADP [inside] + Phosphate [inside] + 4 H+ [outside] <=> H2O [inside] + ATP [inside] + 3 H+ [inside]
V-type ATP synthase subunit F (EC 3.6.3.14) [vacuole]
  genes: AT4G02620
  ADP [inside] + Phosphate [inside] + 4 H+ [outside] <=> H2O [inside] + ATP [inside] + 3 H+ [inside]
V-type ATP synthase subunit G (EC 3.6.3.14) [vacuole]
  genes: VAG2 (AT4G23710), VATG3 (AT4G25950), VMA10 (AT3G01390)
  ADP [inside] + Phosphate [inside] + 4 H+ [outside] <=> H2O [inside] + ATP [inside] + 3 H+ [inside]
V-type ATP synthase subunit H (EC 3.6.3.14) [vacuole]
  genes: AT3G42050
  ADP [inside] + Phosphate [inside] + 4 H+ [outside] <=> H2O [inside] + ATP [inside] + 3 H+ [inside]

Class: Energy; Nucleic acids